Organism: Daucus carota
Source: MapMan bin assignment (PLAZA 5.0)

Genes assigned to this bin (1):
- DCAR_016868

MapMan bin: Lipid metabolism > phytosterol biosynthesis > phytosterol C4-demethylation complex > sterone ketoreductase component SKR
Identifier: 5.5.2.4
Parent bin: Lipid metabolism > phytosterol biosynthesis > phytosterol C4-demethylation complex
